One subsystem of EMBL GEMs Pedobacter agri PB92, a genome-scale metabolic model of Pedobacter agri PB92: 7 reactions and 12 genes.
The model file names no subsystems; reactions are grouped by the subsystem or pathway that their identifiers have in BiGG, VMH, KEGG or MetaCyc, so a group may be only a fragment of its pathway.

1. D-serine dehydrogenase
   NADP+ + D-Serine <=> 2-Aminomalonate semialdehyde + H+ + NADPH  (cytosol)
   Genes: OQZ29_RS15650 [WP_010599487_1]

2. L-serine dehydrogenase, EC 1.1.1.276
   NADP+ + L-Serine <=> 2-Aminomalonate semialdehyde + H+ + NADPH  (cytosol)
   Genes: OQZ29_RS15650 [WP_010599487_1] or OQZ29_RS07240 [WP_010601692_1]

3. Glycine hydroxymethyltransferase, reversible, EC 2.1.2.1
   L-Serine + 5,6,7,8-Tetrahydrofolate <=> Glycine + H2O + 5,10-Methylenetetrahydrofolate  (cytosol)
   Genes: glyA [WP_010599415_1]

4. Glycine C-acetyltransferase, EC 2.3.1.37
   Acetyl-CoA + Glycine <=> L-2-Amino-3-oxobutanoate + CoA  (cytosol)
   Genes: OQZ29_RS06195 [WP_010599189_1] or kbl [WP_010601190_1] or OQZ29_RS02510 [WP_029204511_1]

5. Phosphoglycerate dehydrogenase, EC 1.1.1.95
   3-Phospho-D-glycerate + NAD+ => 3-Phosphohydroxypyruvate + H+ + NADH  (cytosol)
   Genes: OQZ29_RS20645 [WP_010601120_1] or OQZ29_RS13205 [WP_010602469_1] or WP_010603186.1 or WP_039842710.1

6. Phosphoserine transaminase, EC 2.6.1.52
   3-Phosphohydroxypyruvate + L-Glutamate => 2-Oxoglutarate + O-Phospho-L-serine  (cytosol)
   Genes: serC [WP_010602262_1]

7. L-serine deaminase, EC 4.3.1.19
   L-Serine => Ammonium + Pyruvate  (cytosol)
   Genes: OQZ29_RS06025 [WP_010599224_1]

Genes: OQZ29_RS15650, glyA, OQZ29_RS06195, kbl, OQZ29_RS02510, OQZ29_RS07240, OQZ29_RS20645, OQZ29_RS13205, WP_010603186.1, WP_039842710.1, serC, OQZ29_RS06025

Subsystem: Glycine and Serine Metabolism